Protoporphyrin-IX biosynthesis in Staphylococcus aureus subsp. aureus USA300

Class: Porphyrin-containing compound metabolism. Proteins placed by automatic annotation (unreviewed entries).

Sub-pathway: coproporphyrinogen-III from 5-aminolevulinate
Step 1 of 4: porphobilinogen synthase (EC 4.2.1.24). Genes: hemB (SAUSA300_1615, A0A0H2XHM1)
  2 5-aminolevulinate = porphobilinogen + 2 H2O + H(+) [RHEA:24064]
Step 3 of 4: uroporphyrinogen-III synthase (EC 4.2.1.75). Genes: hemD (SAUSA300_1616, A0A0H2XG56)
  hydroxymethylbilane = uroporphyrinogen III + H2O [RHEA:18965]
